D-alanine biosynthesis in Streptomyces mangrovi

Class: Amino-acid biosynthesis. Proteins placed by automatic annotation (unreviewed entries).

Sub-pathway: D-alanine from L-alanine
Step 1 of 1: alanine racemase (EC 5.1.1.1). Genes: SAMN05192584_11829 (A0A1I4HBE0)
  L-alanine = D-alanine [RHEA:20249]
